One subsystem of phaeogem Laminaria digitata MALE, a genome-scale metabolic model of Laminaria digitata: 3 reactions and 21 genes.

- dTTP + α-D-glucopyranose 1-phosphate + H+ => dTDP-α-D-glucose + diphosphate in the cytosol. dTTP:alpha-D-glucose-1-phosphate thymidylyltransferase, encoded by (L_digitata_M_contig111976_1_1 and L_digitata_M_contig142436_1_1) or (L_digitata_M_contig78921_1_1 and L_digitata_M_contig130070_1_1) or (L_digitata_M_contig112998_2_1 and L_digitata_M_contig76014_1_1) or (L_digitata_M_contig129313_1_1).
- dTDP-α-D-glucose => dTDP-4-dehydro-6-deoxy-α-D-glucopyranose + H2O in the cytosol. dTDPglucose 4,6-hydro-lyase, encoded by (L_digitata_M_contig1602_2_1) or (L_digitata_M_contig1660_6_4) or (L_digitata_M_contig554_3_1) or (L_digitata_M_contig554_3_1 and L_digitata_M_contig61331_1_1) or (L_digitata_M_contig61331_1_1) or (L_digitata_M_contig101492_1_1 and L_digitata_M_contig1602_2_1) or (L_digitata_M_contig82352_3_1) or (L_digitata_M_contig1660_6_4 and L_digitata_M_contig17689_2_1 and L_digitata_M_contig88929_1_1 and L_digitata_M_contig110881_1_1) or (L_digitata_M_contig121751_1_1) or (L_digitata_M_contig101492_1_1) or (L_digitata_M_contig93925_1_1).
- dTDP-4-dehydro-6-deoxy-α-D-glucopyranose => dTDP-4-dehydro-β-L-rhamnose in the cytosol. dTDP-4-dehydrorhamnose 3,5-epimerase, encoded by (L_digitata_M_contig554_3_1 and L_digitata_M_contig61331_1_1) or (L_digitata_M_contig554_3_1) or (L_digitata_M_contig61331_1_1) or (L_digitata_M_contig124570_1_1) or (L_digitata_M_contig115057_2_1) or (L_digitata_M_contig93925_2_1).

Genes: L_digitata_M_contig554_3_1, L_digitata_M_contig61331_1_1, L_digitata_M_contig124570_1_1, L_digitata_M_contig115057_2_1, L_digitata_M_contig93925_2_1, L_digitata_M_contig1602_2_1, L_digitata_M_contig1660_6_4, L_digitata_M_contig101492_1_1, L_digitata_M_contig82352_3_1, L_digitata_M_contig17689_2_1, L_digitata_M_contig88929_1_1, L_digitata_M_contig110881_1_1, L_digitata_M_contig121751_1_1, L_digitata_M_contig93925_1_1, L_digitata_M_contig111976_1_1, L_digitata_M_contig142436_1_1, L_digitata_M_contig78921_1_1, L_digitata_M_contig130070_1_1, L_digitata_M_contig112998_2_1, L_digitata_M_contig76014_1_1, L_digitata_M_contig129313_1_1

Subsystem: dTDP-4-O-demethyl-beta-L-noviose biosynthesis